Pyridoxal 5'-phosphate salvage in Cribrihabitans marinus

Class: Cofactor metabolism. Proteins placed by automatic annotation (unreviewed entries).

Sub-pathway: pyridoxal 5'-phosphate from pyridoxine 5'-phosphate
Step 1 of 1: pyridoxal 5'-phosphate synthase (EC 1.4.3.5). Genes: pdxH (SAMN05444007_1175, A0A1H7DZF9)
  pyridoxine 5'-phosphate + O2 = pyridoxal 5'-phosphate + H2O2 [RHEA:15149]
  pyridoxamine 5'-phosphate + O2 + H2O = pyridoxal 5'-phosphate + H2O2 + NH4(+) [RHEA:15817]
